LPS lipid A biosynthesis in Pseudorhodoferax soli

Class: Bacterial outer membrane biogenesis. Proteins placed by automatic annotation (unreviewed entries).

Member: glucosamine-1-phosphate N-acetyltransferase (EC 2.3.1.157); UDP-N-acetylglucosamine diphosphorylase (EC 2.7.7.23). Genes: glmU (DES41_109149, A0A368XJS8)
  alpha-D-glucosamine 1-phosphate + acetyl-CoA = N-acetyl-alpha-D-glucosamine 1-phosphate + CoA + H(+) [RHEA:13725]
  N-acetyl-alpha-D-glucosamine 1-phosphate + UTP + H(+) = UDP-N-acetyl-alpha-D-glucosamine + diphosphate [RHEA:13509]
Member: UDP-3-O-(3-hydroxymyristoyl)glucosamine N-acyltransferase (EC 2.3.1.191). Genes: lpxD (DES41_11763, A0A368X7P7)
  a UDP-3-O-[(3R)-3-hydroxyacyl]-alpha-D-glucosamine + a (3R)-hydroxyacyl-[ACP] = a UDP-2-N,3-O-bis[(3R)-3-hydroxyacyl]-alpha-D-glucosamine + holo-[ACP] + H(+) [RHEA:53836]
Member: lipid-A-disaccharide synthase (EC 2.4.1.182). Genes: lpxB (DES41_11760, A0A368X765)
  a lipid X + a UDP-2-N,3-O-bis[(3R)-3-hydroxyacyl]-alpha-D-glucosamine = a lipid A disaccharide + UDP + H(+) [RHEA:67828]
